Pathway: Exopolysaccharide biosynthesis - Streptomyces lincolnensis
KEGG pathway sls00543
Organism: Streptomyces lincolnensis (Prokaryotes > Bacteria > Actinomycetota > Streptomyces)
Derived from the reference map by orthology, which does not show that the pathway is active here.
Class: Metabolism > Glycan biosynthesis and metabolism

Genes
- SLINC_4567: cell surface biosynthesis associated protein [K02851; EC 2.7.8.33, 2.7.8.35]
- SLINC_5756: transferase [K02851; EC 2.7.8.33, 2.7.8.35]
